beta-Ketothiolase Deficiency (SMP0125657)

Organism: Homo sapiens
Category: Metabolite Pathway / Disease

Description:
beta-Ketothiolase Deficiency (2-Methyl-3-Hydroxybutyric Acidemia; Mitochondrial Acetoacetyl-CoA Thiolase Deficiency; MAT Deficiency; T2 Deficiency; 3-KTD Deficiency; 3-Ketothiolase Deficiency) is an autosomal recessive disease caused by a mutation in the HADHB gene which codes for beta-ketathiolase. A deficiency in this enzyme results in accumulation of ammonia and ketone bodies in blood; and 2-methyl-3-hydroxybutyric acid, 2-methylacetoacetic acid, 3-hydroxybutyric acid, tiglylglycine, and ketone bodies in urine. Symptoms include ketosis, seizures, organic acids in urine, and hyperammonemia. Treatment includes a low protein diet and L-carnitine.h3. h2.

Reactions among these elements:
1. (S)-beta-Aminoisobutyric acid + Oxoglutaric acid <=> (S)-Methylmalonic acid semialdehyde + L-Glutamic acid; catalysed by 4-aminobutyrate aminotransferase, mitochondrial (ABAT)
2. (S)-Methylmalonic acid semialdehyde + Water + Oxygen => Methylmalonic acid + Hydrogen peroxide; catalysed by Aldehyde oxidase (AOX1)
3. (S)-Methylmalonic acid semialdehyde + Water + NAD + Coenzyme A => Propionyl-CoA + NADH + Hydrogen carbonate; catalysed by Methylmalonate-semialdehyde dehydrogenase [acylating], mitochondrial (ALDH6A1)
4. Propionyl-CoA + Adenosine triphosphate + Hydrogen carbonate => S-Methylmalonyl-CoA + Adenosine diphosphate + Phosphate; catalysed by Propionyl-CoA carboxylase alpha chain, mitochondrial (PCCA), Propionyl-CoA carboxylase beta chain, mitochondrial (PCCB)
5. S-Methylmalonyl-CoA => R-Methylmalonyl-CoA; catalysed by Methylmalonyl-CoA epimerase, mitochondrial (MCEE)
6. R-Methylmalonyl-CoA <=> Succinyl-CoA; catalysed by Methylmalonyl-CoA mutase, mitochondrial (MMUT)
7. Propionyl-CoA => S-Methylmalonyl-CoA; catalysed by Propionyl-CoA carboxylase alpha chain, mitochondrial (PCCA), Propionyl-CoA carboxylase beta chain, mitochondrial (PCCB)
8. (S)-Methylmalonic acid semialdehyde + NAD + Water => Methylmalonic acid + NADH; catalysed by Aldehyde dehydrogenase, mitochondrial (ALDH2)
9. (S)-Methylmalonic acid semialdehyde => Propionyl-CoA; catalysed by Methylmalonate-semialdehyde dehydrogenase [acylating], mitochondrial (ALDH6A1)
10. (S)-beta-Aminoisobutyric acid => (S)-Methylmalonic acid semialdehyde; catalysed by 4-aminobutyrate aminotransferase, mitochondrial (ABAT)
11. 3-Hydroxyisovaleryl-CoA => 3-Methylcrotonyl-CoA + Water; catalysed by Enoyl-CoA hydratase, mitochondrial (ECHS1)
12. 3-Methylcrotonyl-CoA + Adenosine triphosphate + Hydrogen carbonate => 3-Methylglutaconyl-CoA + Adenosine diphosphate; catalysed by Methylcrotonoyl-CoA carboxylase subunit alpha, mitochondrial (MCCC1), Methylcrotonoyl-CoA carboxylase beta chain, mitochondrial (MCCC2)
13. 3-Methylglutaconyl-CoA + Water => 3-Hydroxy-3-methylglutaryl-CoA; catalysed by Methylglutaconyl-CoA hydratase, mitochondrial (AUH)
14. 3-Hydroxy-3-methylglutaryl-CoA => Acetoacetic acid + Acetyl-CoA; catalysed by Hydroxymethylglutaryl-CoA lyase, mitochondrial (HMGCL)
15. Acetoacetic acid + Succinyl-CoA <=> Succinic acid + Acetoacetyl-CoA; catalysed by 3-oxoacid CoA-transferase 1 (OXCT1), Succinyl-CoA:3-ketoacid coenzyme A transferase 1, mitochondrial (OXCT1)
16. Acetyl-CoA + Acetoacetyl-CoA + Water => 3-Hydroxy-3-methylglutaryl-CoA + Coenzyme A; catalysed by Hydroxymethylglutaryl-CoA synthase, mitochondrial (HMGCS2)
17. 3-Hydroxy-3-methylglutaryl-CoA => Acetyl-CoA; catalysed by Hydroxymethylglutaryl-CoA lyase, mitochondrial (HMGCL)
18. 2 Acetyl-CoA <=> Acetoacetyl-CoA + Coenzyme A; catalysed by Acetyl-CoA acetyltransferase, mitochondrial (ACAT1), 3-ketoacyl-CoA thiolase, mitochondrial (ACAA2)
19. Acetoacetyl-CoA => 3-Hydroxy-3-methylglutaryl-CoA; catalysed by Hydroxymethylglutaryl-CoA synthase, mitochondrial (HMGCS2)
20. 3-Hydroxy-3-methylglutaryl-CoA => Acetoacetic acid; catalysed by Hydroxymethylglutaryl-CoA lyase, mitochondrial (HMGCL)
21. Acetoacetyl-CoA => Acetoacetic acid; catalysed by Succinyl-CoA:3-ketoacid coenzyme A transferase 1, mitochondrial (OXCT1)
22. 2 Acetyl-CoA <=> Acetoacetyl-CoA; catalysed by Acetyl-CoA acetyltransferase, mitochondrial (ACAT1)
23. 3-Methylcrotonyl-CoA + Adenosine triphosphate + Hydrogen carbonate => 3-Methylglutaconyl-CoA + Hydrogen Ion + Adenosine diphosphate + Phosphate; catalysed by Methylcrotonoyl-CoA carboxylase subunit alpha, mitochondrial
24. L-Isoleucine + Oxoglutaric acid => 3-Methyl-2-oxovaleric acid + L-Glutamic acid; catalysed by Branched-chain-amino-acid aminotransferase, cytosolic (BCAT1)
25. Oxoglutaric acid + NAD + Coenzyme A => Succinyl-CoA + NADH + Hydrogen Ion + Carbon dioxide; catalysed by Oxoglutarate dehydrogenase complex (DHTKD1, DLST, DLD)
26. L-Leucine + Oxoglutaric acid => Ketoleucine + L-Glutamic acid; catalysed by Branched-chain-amino-acid aminotransferase, cytosolic (BCAT1)
27. Ketoleucine => 3-Methyl-1-hydroxybutyl-ThPP; catalysed by 2-oxoisovalerate dehydrogenase subunit alpha, mitochondrial (BCKDHA), 2-oxoisovalerate dehydrogenase subunit beta, mitochondrial (BCKDHB)
28. L-Valine + Oxoglutaric acid => α-Ketoisovaleric acid + L-Glutamic acid; catalysed by Branched-chain-amino-acid aminotransferase, cytosolic (BCAT1)
29. α-Ketoisovaleric acid => 2-Methyl-1-hydroxypropyl-ThPP ; catalysed by 2-oxoisovalerate dehydrogenase subunit alpha, mitochondrial (BCKDHA), 2-oxoisovalerate dehydrogenase subunit beta, mitochondrial (BCKDHB)
30. 2-Methyl-1-hydroxypropyl-ThPP  => S-(2-Methylpropionyl)-dihydrolipoamide-E; catalysed by 2-oxoisovalerate dehydrogenase subunit alpha, mitochondrial (BCKDHA), 2-oxoisovalerate dehydrogenase subunit beta, mitochondrial (BCKDHB)
31. S-(2-Methylpropionyl)-dihydrolipoamide-E => Isobutyryl-CoA; catalysed by Lipoamide acyltransferase component of branched-chain alpha-keto acid dehydrogenase complex, mitochondrial (DBT)
32. Isobutyryl-CoA => Methacrylyl-CoA; catalysed by Isobutyryl-CoA dehydrogenase, mitochondrial (ACAD8), Short-chain specific acyl-CoA dehydrogenase, mitochondrial (ACADS), Short/branched chain specific acyl-CoA dehydrogenase, mitochondrial (ACADSB)
33. Methacrylyl-CoA + Water => (S)-3-Hydroxyisobutyryl-CoA; catalysed by Enoyl-CoA hydratase, mitochondrial (ECHS1)
34. (S)-3-Hydroxyisobutyryl-CoA + Water => (S)-3-Hydroxyisobutyric acid + Coenzyme A; catalysed by 3-hydroxyisobutyryl-CoA hydrolase, mitochondrial (HIBCH)
35. (S)-3-Hydroxyisobutyric acid + NAD => (S)-Methylmalonic acid semialdehyde + NADH + Hydrogen Ion; catalysed by 3-hydroxyisobutyrate dehydrogenase, mitochondrial (HIBADH), Enoyl-CoA hydratase, mitochondrial (ECHS1)
36. (S)-3-Hydroxyisobutyric acid => (S)-Methylmalonic acid semialdehyde; catalysed by 3-hydroxyisobutyrate dehydrogenase, mitochondrial (HIBADH), Enoyl-CoA hydratase, mitochondrial (ECHS1)
37. Isobutyryl-CoA + electron-transfer flavoprotein <=> Methacrylyl-CoA + Reduced electron-transfer flavoprotein; catalysed by Medium-chain specific acyl-CoA dehydrogenase, mitochondrial (ACADM), Short-chain specific acyl-CoA dehydrogenase, mitochondrial (ACADS), Short/branched chain specific acyl-CoA dehydrogenase, mitochondrial (ACADSB), Isobutyryl-CoA dehydrogenase, mitochondrial (ACAD8)
38. S-(2-Methylpropionyl)-dihydrolipoamide-E + Coenzyme A => Isobutyryl-CoA + Dihydrolipoamide; catalysed by Lipoamide acyltransferase component of branched-chain alpha-keto acid dehydrogenase complex, mitochondrial (DBT)
39. Dihydrolipoamide + NAD => Lipoamide + NADH + Hydrogen Ion; catalysed by Dihydrolipoyl dehydrogenase E3 (DLD)
40. Lipoamide + 2-Methyl-1-hydroxypropyl-ThPP  => S-(2-Methylbutanoyl)-dihydrolipoamide + Thiamine pyrophosphate; catalysed by 2-oxoisovalerate dehydrogenase subunit alpha, mitochondrial (BCKDHA), 2-oxoisovalerate dehydrogenase subunit beta, mitochondrial (BCKDHB)
41. α-Ketoisovaleric acid + Thiamine pyrophosphate => 2-Methyl-1-hydroxypropyl-ThPP  + Carbon dioxide; catalysed by 2-oxoisovalerate dehydrogenase (BCKDHA, BCKDHB)
42. Thiamine pyrophosphate => 3-Methyl-1-hydroxybutyl-ThPP + 2-Methyl-1-hydroxypropyl-ThPP ; catalysed by 2-oxoisovalerate dehydrogenase subunit alpha, mitochondrial (BCKDHA), 2-oxoisovalerate dehydrogenase subunit beta, mitochondrial (BCKDHB)
43. 3-Methyl-1-hydroxybutyl-ThPP + Lipoamide => S-(3-Methylbutanoyl)-dihydrolipoamide-E; catalysed by 2-oxoisovalerate dehydrogenase subunit alpha, mitochondrial (BCKDHA), 2-oxoisovalerate dehydrogenase subunit beta, mitochondrial (BCKDHB)
44. S-(3-Methylbutanoyl)-dihydrolipoamide-E + Coenzyme A => Isovaleryl-CoA + Dihydrolipoamide; catalysed by Lipoamide acyltransferase component of branched-chain alpha-keto acid dehydrogenase complex, mitochondrial (DBT)
45. Dihydrolipoamide => Lipoamide; catalysed by Dihydrolipoyl dehydrogenase E3 (DLD)
46. Lipoamide => S-(2-Methylpropionyl)-dihydrolipoamide-E; catalysed by 2-oxoisovalerate dehydrogenase subunit alpha, mitochondrial (BCKDHA), 2-oxoisovalerate dehydrogenase subunit beta, mitochondrial (BCKDHB)
47. Isovaleryl-CoA + electron-transfer flavoprotein => 3-Methylcrotonyl-CoA + Reduced electron-transfer flavoprotein; catalysed by Isovaleryl-CoA dehydrogenase, mitochondrial (IVD), Medium-chain specific acyl-CoA dehydrogenase, mitochondrial (ACADM), Isobutyryl-CoA dehydrogenase, mitochondrial (ACAD8), Short/branched chain specific acyl-CoA dehydrogenase, mitochondrial (ACADSB), Short-chain specific acyl-CoA dehydrogenase, mitochondrial (ACADS)
48. 3-Methyl-2-oxovaleric acid + Thiamine pyrophosphate => 2-Methyl-1-hydroxypropyl-ThPP  + Carbon dioxide; catalysed by 2-oxoisovalerate dehydrogenase subunit alpha, mitochondrial (BCKDHA), 2-oxoisovalerate dehydrogenase subunit beta, mitochondrial (BCKDHB), 2-oxoisovalerate dehydrogenase (BCKDHA, BCKDHB)
49. Thiamine pyrophosphate => 2-Methyl-1-hydroxypropyl-ThPP ; catalysed by 2-oxoisovalerate dehydrogenase subunit alpha, mitochondrial (BCKDHA), 2-oxoisovalerate dehydrogenase subunit beta, mitochondrial (BCKDHB)
50. Ketoleucine + Thiamine pyrophosphate => 3-Methyl-1-hydroxybutyl-ThPP + Carbon dioxide; catalysed by 2-oxoisovalerate dehydrogenase (BCKDHA, BCKDHB)
51. S-(2-Methylbutanoyl)-dihydrolipoamide => 2-Methylbutyryl-CoA; catalysed by Lipoamide acyltransferase component of branched-chain alpha-keto acid dehydrogenase complex, mitochondrial (DBT)
52. 2-Methylbutyryl-CoA + electron-transfer flavoprotein => Tiglyl-CoA + Reduced electron-transfer flavoprotein; catalysed by Short-chain specific acyl-CoA dehydrogenase, mitochondrial (ACADS), Short/branched chain specific acyl-CoA dehydrogenase, mitochondrial (ACADSB), Medium-chain specific acyl-CoA dehydrogenase, mitochondrial (ACADM)
53. Tiglyl-CoA + Water => 2-Methyl-3-hydroxybutyryl-CoA; catalysed by Enoyl-CoA hydratase, mitochondrial (ECHS1)
54. 2-Methyl-3-hydroxybutyryl-CoA + NAD <=> 2-Methylacetoacetyl-CoA + NADH; catalysed by 3-hydroxyacyl-CoA dehydrogenase type-2 (HSD17B10)
55. 2-Methylacetoacetyl-CoA + Coenzyme A => Propionyl-CoA + Acetyl-CoA; catalysed by 3-ketoacyl-CoA thiolase, mitochondrial (ACAA2)
56. S-(2-Methylbutanoyl)-dihydrolipoamide + Coenzyme A => 2-Methylbutyryl-CoA + Dihydrolipoamide; catalysed by Lipoamide acyltransferase component of branched-chain alpha-keto acid dehydrogenase complex, mitochondrial (DBT)

Proteins:
2-oxoisovalerate dehydrogenase subunit beta, mitochondrial (BCKDHB, P21953); 2-oxoisovalerate dehydrogenase subunit alpha, mitochondrial (BCKDHA, P12694); Dihydrolipoyl dehydrogenase, mitochondrial (DLD, P09622); Hydroxymethylglutaryl-CoA lyase, mitochondrial (HMGCL, P35914); Branched-chain-amino-acid aminotransferase, cytosolic (BCAT1, P54687); Lipoamide acyltransferase component of branched-chain alpha-keto acid dehydrogenase complex, mitochondrial (DBT, P11182); Isovaleryl-CoA dehydrogenase, mitochondrial (IVD, P26440); Medium-chain specific acyl-CoA dehydrogenase, mitochondrial (ACADM, P11310); Enoyl-CoA hydratase, mitochondrial (ECHS1, P30084); Methylcrotonoyl-CoA carboxylase subunit alpha, mitochondrial (MCCC1, Q96RQ3); Methylcrotonoyl-CoA carboxylase beta chain, mitochondrial (MCCC2, Q9HCC0); Short-chain specific acyl-CoA dehydrogenase, mitochondrial (ACADS, P16219); Short/branched chain specific acyl-CoA dehydrogenase, mitochondrial (ACADSB, P45954); Isobutyryl-CoA dehydrogenase, mitochondrial (ACAD8, Q9UKU7); 3-hydroxyisobutyryl-CoA hydrolase, mitochondrial (HIBCH, Q6NVY1); 3-hydroxyisobutyrate dehydrogenase, mitochondrial (HIBADH, P31937); 4-aminobutyrate aminotransferase, mitochondrial (ABAT, P80404); 3-hydroxyacyl-CoA dehydrogenase type-2 (HSD17B10, Q99714); 3-ketoacyl-CoA thiolase, mitochondrial (ACAA2, P42765); Methylmalonate-semialdehyde dehydrogenase [acylating], mitochondrial (ALDH6A1, Q02252); Propionyl-CoA carboxylase alpha chain, mitochondrial (PCCA, P05165); Propionyl-CoA carboxylase beta chain, mitochondrial (PCCB, P05166); Methylmalonyl-CoA epimerase, mitochondrial (MCEE, Q96PE7); Methylmalonyl-CoA mutase, mitochondrial (MMUT, P22033); Aldehyde oxidase (AOX1, Q06278); Aldehyde dehydrogenase, mitochondrial (ALDH2, P05091); Methylglutaconyl-CoA hydratase, mitochondrial (AUH, Q13825); Hydroxymethylglutaryl-CoA synthase, mitochondrial (HMGCS2, P54868); Acetyl-CoA acetyltransferase, mitochondrial (ACAT1, P24752); Succinyl-CoA:3-ketoacid coenzyme A transferase 1, mitochondrial (OXCT1, P55809)

Compounds and other labels in the diagram:
(S)-3-Hydroxyisobutyric acid; (S)-3-Hydroxyisobutyryl-CoA; (S)-beta-Aminoisobutyric acid; (S)-Methylmalonic acid semialdehyde; 2-Methyl-1-hydroxypropyl-ThPP ; 2-Methyl-3-hydroxybutyryl-CoA; 2-Methylacetoacetyl-CoA; 2-Methylbutyryl-CoA; 2Fe-2S; 3-Hydroxy-3-methylglutaryl-CoA; 3-Hydroxyisovaleryl-CoA; 3-Methyl-1-hydroxybutyl-ThPP; 3-Methyl-2-oxovaleric acid; 3-Methylcrotonyl-CoA; 3-Methylglutaconyl-CoA; Acetoacetic acid; Acetoacetyl-CoA; Acetyl-CoA; Adenosine diphosphate; Adenosine triphosphate; Adenosylcobalamin; Biotin; Carbon dioxide; Citric acid; Coenzyme A; Dihydrolipoamide; electron-transfer flavoprotein; FAD; Hydrogen carbonate; Hydrogen Ion; Hydrogen peroxide; Isobutyryl-CoA; Isovaleryl-CoA; Ketoleucine; L-Glutamic acid; L-Isoleucine; L-Leucine; L-Valine; Lipoamide; Lipoyl-GMP; Methacrylyl-CoA; Methylmalonic acid; Molybdopterin; NAD; NADH; Oxoglutaric acid; Oxygen; Phosphate; Propionyl-CoA; Pyridoxal; Pyridoxal 5'-phosphate; R-Methylmalonyl-CoA; Reduced electron-transfer flavoprotein; S-(2-Methylbutanoyl)-dihydrolipoamide; S-(2-Methylpropionyl)-dihydrolipoamide-E; S-(3-Methylbutanoyl)-dihydrolipoamide-E; S-Methylmalonyl-CoA; Succinic acid; Succinyl-CoA; Thiamine pyrophosphate; Tiglyl-CoA; Water; α-Ketoisovaleric acid

References:
PMID 6422156, PMID 9700610, PMID 1715688, PMID 10604145, PMID 21104317, PMID 22326532, PMID 2365818, PMID 8651316, PMID 21844576, PMID 1420356, PMID 14702039, PMID 8406489, PMID 3693355, PMID 3278312, PMID 8617516